Organism: Streptomyces nymphaeiformis. Proteins placed by automatic annotation (unreviewed entries).

Member: glycerol-3-phosphate dehydrogenase [NAD(P)(+)] (EC 1.1.1.94); glycerol-3-phosphate dehydrogenase (NAD(+)) (EC 1.1.1.8). Genes: gpsA (GGE06_003720, A0A7W7XD25)
  sn-glycerol 3-phosphate + NAD(+) = dihydroxyacetone phosphate + NADH + H(+) [RHEA:11092]
  sn-glycerol 3-phosphate + NADP(+) = dihydroxyacetone phosphate + NADPH + H(+) [RHEA:11096]

Pathway: glycerophospholipid metabolism (membrane lipid metabolism) in Streptomyces nymphaeiformis.
